MapMan bin: Cytoskeleton organisation > microfilament network > actin polymerisation > actin capping protein heterodimer > component beta
Species: Secale cereale
Database: MapMan bin assignment (PLAZA 5.0)
Identifier: 20.2.2.7.2
Parent bin: Cytoskeleton organisation > microfilament network > actin polymerisation > actin capping protein heterodimer

Genes assigned to this bin (1):
- GWHGASIY019856
